Hopanoid biosynthesis in Cohnella terricola

Class: Secondary metabolite biosynthesis. Proteins placed by automatic annotation (unreviewed entries).

Other members. Genes: FPZ45_06745 (A0A559JQH6), FPZ45_00885 (A0A559JWC5)
